phaeogem Chrysoparadoxa australica: NADH repair
Organism: Chrysoparadoxa australica
4 reactions and 5 genes.

- NADH + H2O → (S)-NADHX in the cytosol. RXN-12753, no gene assigned.
- ATP + (S)-NADHX → H+ + phosphate + NADH + ADP in the cytosol. (6S)-beta-6-Hydroxy-1,4,5,6-tetrahydronicotinamide-adenine-, encoded by C_australica_Contig_355_22_2.
- NADH + H2O → (R)-NADHX in the cytosol. RXN-12754, no gene assigned.
- (R)-NADHX → (S)-NADHX in the cytosol. (6R)-6beta-hydroxy-1,4,5,6-tetrahydronicotinamide-adenine-dinucleotide 6-epimerase, encoded by (C_australica_Contig_794_3_1) or (C_australica_Contig_10105_1_1) or (C_australica_Contig_339_14_4) or (C_australica_Contig_224_15_1).